Organism: Archaeoglobus profundus DSM 5631. Proteins placed by automatic annotation (unreviewed entries).

Sub-pathway: sirohydrochlorin from precorrin-2
Step 1 of 1: precorrin-2 dehydrogenase (EC 1.3.1.76). Genes: Arcpr_0015 (D2RFL8)
  precorrin-2 + NAD(+) = sirohydrochlorin + NADH + 2 H(+) [RHEA:15613]

Pathway: siroheme biosynthesis (porphyrin-containing compound metabolism) in Archaeoglobus profundus DSM 5631.
